Siroheme biosynthesis in Winogradskyella arenosi

Class: Porphyrin-containing compound metabolism. Proteins placed by automatic annotation (unreviewed entries).

Sub-pathway: sirohydrochlorin from precorrin-2
Step 1 of 1: precorrin-2 dehydrogenase (EC 1.3.1.76). Genes: DFQ08_101875 (A0A368ZJY7)
  precorrin-2 + NAD(+) = sirohydrochlorin + NADH + 2 H(+) [RHEA:15613]
